L-cysteine biosynthesis in Fibrisoma limi BUZ 3

Class: Amino-acid biosynthesis. Proteins placed by automatic annotation (unreviewed entries).

Sub-pathway: L-cysteine from L-homocysteine and L-serine
Step 1 of 2: cystathionine beta-synthase (EC 4.2.1.22). Genes: BN8_00293 (I2GBU9)
  L-homocysteine + L-serine = L,L-cystathionine + H2O [RHEA:10112]

Sub-pathway: L-cysteine from L-serine
Step 2 of 2: cysteine synthase (EC 2.5.1.47). Genes: BN8_05419 (I2GQC9)
  O-acetyl-L-serine + hydrogen sulfide = L-cysteine + acetate [RHEA:14829]
